RNA polymerase - Carex rostrata (bottle sedge)
KEGG pathway crot03020
Organism: Carex rostrata (bottle sedge) (Eukaryotes > Plants > Monocots > Sedge family)
Genes are placed on KEGG's reference pathway by orthology. The organism may not use every step.
Only part of this genome's gene assignments is listed here.
Class: Genetic Information Processing > Transcription

Genes:
  144552842: DNA-directed RNA polymerases I, II, and III subunit RPABC5 [K03007]
  NRPB11 (144559703): DNA-directed RNA polymerase II subunit RPB11 [K03008]
  144550973: DNA-directed RNA polymerases I, II, and III subunit RPABC3 [K03016]
  144576070: DNA-directed RNA polymerase III subunit RPC8 [K03022]
